Pathway: Phosphonate and phosphinate metabolism - Corynebacterium ammoniagenes
KEGG pathway camg00440
Organism: Corynebacterium ammoniagenes (Prokaryotes > Bacteria > Actinomycetota > Corynebacterium)
Genes are placed on KEGG's reference pathway by orthology. The organism may not use every step.
Class: Metabolism > Metabolism of other amino acids

[Reactions]
N-Monomethyl-2-aminoethylphosphonate => Phosphonoacetaldehyde. N-Monomethyl-2-aminoethylphosphonate + Oxygen + H2O <=> Phosphonoacetaldehyde + Methylamine + Hydrogen peroxide (R13384, EC 1.5.3.27). Catalysed by 2-(methylaminoethyl)phosphonate oxidase: CAMM_03590.
2-Aminoethylphosphonate => Phosphonoacetaldehyde. 2-Aminoethylphosphonate + Oxygen + H2O <=> Phosphonoacetaldehyde + Ammonia + Hydrogen peroxide (R13389, EC 1.5.3.27). Catalysed by 2-(methylaminoethyl)phosphonate oxidase: CAMM_03590.
